Organism: Chlamydomonas reinhardtii
Source: MapMan bin assignment (PLAZA 5.0)

Genes assigned to this bin (1):
- CHLRE_01g026100v5 (uncharacterized protein)

MapMan bin: RNA processing > ribonuclease activities > RNA-dependent RNase P complex > component RPP14/POP5
Identifier: 16.6.3.5
Parent bin: RNA processing > ribonuclease activities > RNA-dependent RNase P complex
